Riboflavin biosynthesis in Methanococcus vannielii SB

Class: Cofactor biosynthesis. Proteins placed by automatic annotation (unreviewed entries).

Sub-pathway: 2-hydroxy-3-oxobutyl phosphate from D-ribulose 5-phosphate
Step 1 of 1: 3,4-dihydroxy-2-butanone-4-phosphate synthase (EC 4.1.99.12). Genes: Mevan_1185 (A6URG1)
  D-ribulose 5-phosphate = (2S)-2-hydroxy-3-oxobutyl phosphate + formate + H(+) [RHEA:18457]

Sub-pathway: riboflavin from 2-hydroxy-3-oxobutyl phosphate and 5-amino-6-(D-ribitylamino)uracil
Step 2 of 2: riboflavin synthase (EC 2.5.1.9). Genes: Mevan_1184 (A6URG0)
  2 6,7-dimethyl-8-(1-D-ribityl)lumazine + H(+) = 5-amino-6-(D-ribitylamino)uracil + riboflavin [RHEA:20772]

Not placed at a step:
Member: 2,5-diamino-6-(ribosylamino)-4(3H)-pyrimidinone 5'-phosphate reductase (EC 1.1.1.302). Genes: Mevan_0659 (A6UPZ3)
  2,5-diamino-6-(1-D-ribitylamino)pyrimidin-4(3H)-one 5'-phosphate + NAD(+) = 2,5-diamino-6-(1-D-ribosylamino)pyrimidin-4(3H)-one 5'-phosphate + NADH + H(+) [RHEA:27274]
  2,5-diamino-6-(1-D-ribitylamino)pyrimidin-4(3H)-one 5'-phosphate + NADP(+) = 2,5-diamino-6-(1-D-ribosylamino)pyrimidin-4(3H)-one 5'-phosphate + NADPH + H(+) [RHEA:27278]
